Phosphatidylethanolamine biosynthesis in Qipengyuania marisflavi

Class: Phospholipid metabolism. Proteins placed by automatic annotation (unreviewed entries).

Sub-pathway: phosphatidylethanolamine from CDP-diacylglycerol
Step 2 of 2: phosphatidylserine decarboxylase (EC 4.1.1.65). Genes: psd (FEV51_08830, A0A5S3P6C0), psd (FEV51_06615, A0A5S3P7A4)
  a 1,2-diacyl-sn-glycero-3-phospho-L-serine + H(+) = a 1,2-diacyl-sn-glycero-3-phosphoethanolamine + CO2 [RHEA:20828]
